One subsystem of ecHumanGEM_batch (ecModels, model), a genome-scale metabolic model of Homo sapiens: 2101 reactions and 206 genes (part 7 of 10).

reaction | equation | compartment | EC | gene rule | PMID
(No5) | 0.00092593 prot_Q8IZV5 + pmet_HMR_1098 => 15-oxo-lipoxin A4 + H+ + NADPH | cytosol | - | RDH10 | -
(No6) | 1.1067e-06 prot_Q5I0G3 + pmet_HMR_1098 => 15-oxo-lipoxin A4 + H+ + NADPH | cytosol | - | MDH1B | -
(No7) | 1.1067e-06 prot_Q96NR8 + pmet_HMR_1098 => 15-oxo-lipoxin A4 + H+ + NADPH | cytosol | - | RDH12 | -
(No8) | 1.1067e-06 prot_Q8N4T8 + pmet_HMR_1098 => 15-oxo-lipoxin A4 + H+ + NADPH | cytosol | - | CBR4 | -
(No9) | 1.1067e-06 prot_Q13363 + pmet_HMR_1098 => 15-oxo-lipoxin A4 + H+ + NADPH | cytosol | - | CTBP1 | -
(No10) | 1.1067e-06 prot_Q8NBN7 + pmet_HMR_1098 => 15-oxo-lipoxin A4 + H+ + NADPH | cytosol | - | RDH13 | -
(No11) | 1.1067e-06 prot_Q9BUT1 + pmet_HMR_1098 => 15-oxo-lipoxin A4 + H+ + NADPH | cytosol | - | BDH2 | -
(No12) | 1.1067e-06 prot_Q7Z5J1 + pmet_HMR_1098 => 15-oxo-lipoxin A4 + H+ + NADPH | cytosol | - | HSD11B1L | -
(No13) | 1.1067e-06 prot_Q8NEX9 + pmet_HMR_1098 => 15-oxo-lipoxin A4 + H+ + NADPH | cytosol | - | SDR9C7 | -
(No14) | 0.013889 prot_Q8N3Y7 + pmet_HMR_1098 => 15-oxo-lipoxin A4 + H+ + NADPH | cytosol | - | SDR16C5 | -
(No15) | 1.1067e-06 prot_P80365 + pmet_HMR_1098 => 15-oxo-lipoxin A4 + H+ + NADPH | cytosol | - | HSD11B2 | -
(No16) | 1.1067e-06 prot_A6NKP2 + pmet_HMR_1098 => 15-oxo-lipoxin A4 + H+ + NADPH | cytosol | - | SDR42E2 | -
(No17) | 1.1067e-06 prot_Q8WUS8 + pmet_HMR_1098 => 15-oxo-lipoxin A4 + H+ + NADPH | cytosol | - | SDR42E1 | -
(No18) | 1.1067e-06 prot_Q9NZC7 + pmet_HMR_1098 => 15-oxo-lipoxin A4 + H+ + NADPH | cytosol | - | WWOX | -
(No19) | 0.00018275 prot_Q04828 + pmet_HMR_1098 => 15-oxo-lipoxin A4 + H+ + NADPH | cytosol | - | AKR1C1 | -
(No20) | 3.858e-09 prot_P11766 + pmet_HMR_1098 => 15-oxo-lipoxin A4 + H+ + NADPH | cytosol | - | ADH5 | -
(No21) | 1.1067e-06 prot_O60218 + pmet_HMR_1098 => 15-oxo-lipoxin A4 + H+ + NADPH | cytosol | - | AKR1B10 | -
(No22) | 4.7893e-05 prot_Q8NBQ5 + pmet_HMR_1098 => 15-oxo-lipoxin A4 + H+ + NADPH | cytosol | - | HSD17B11 | -
(No23) | 1.1067e-06 prot_P17516 + pmet_HMR_1098 => 15-oxo-lipoxin A4 + H+ + NADPH | cytosol | - | AKR1C4 | -
(No24) | 4.7893e-05 prot_Q92506 + pmet_HMR_1098 => 15-oxo-lipoxin A4 + H+ + NADPH | cytosol | - | HSD17B8 | -
(No25) | 4.7893e-05 prot_C9JRZ8 + pmet_HMR_1098 => 15-oxo-lipoxin A4 + H+ + NADPH | cytosol | - | AKR1B15 | -
(No26) | 1.1067e-06 prot_Q9HBH5 + pmet_HMR_1098 => 15-oxo-lipoxin A4 + H+ + NADPH | cytosol | - | RDH14 | -
(No1) | 13,14-dihydro-15-oxo-lipoxin A4 + H+ + NADPH + 5.5556e-06 prot_P15428 => 13,14-dihydro-lipoxin A4 + NADP+ | cytosol | - | HPGD | -
(reversible) (No1) | 13,14-dihydro-lipoxin A4 + NADP+ + 5.5556e-06 prot_P15428 => 13,14-dihydro-15-oxo-lipoxin A4 + H+ + NADPH | cytosol | - | HPGD | -
(reversible) (No2) | 1.5518e-06 prot_Q9H2F3 + pmet_HMR_1098_REV => 13,14-dihydro-15-oxo-lipoxin A4 + NADP+ | cytosol | - | HSD3B7 | -
(reversible) (No3) | 1.5518e-06 prot_Q13268 + pmet_HMR_1098_REV => 13,14-dihydro-15-oxo-lipoxin A4 + NADP+ | cytosol | - | DHRS2 | -
(reversible) (No4) | 1.5518e-06 prot_Q9BUP3 + pmet_HMR_1098_REV => 13,14-dihydro-15-oxo-lipoxin A4 + NADP+ | cytosol | - | HTATIP2 | -
(reversible) (No5) | 0.00092593 prot_Q8IZV5 + pmet_HMR_1098_REV => 13,14-dihydro-15-oxo-lipoxin A4 + NADP+ | cytosol | - | RDH10 | -
(reversible) (No6) | 1.5518e-06 prot_Q5I0G3 + pmet_HMR_1098_REV => 13,14-dihydro-15-oxo-lipoxin A4 + NADP+ | cytosol | - | MDH1B | -
(reversible) (No7) | 1.5518e-06 prot_Q96NR8 + pmet_HMR_1098_REV => 13,14-dihydro-15-oxo-lipoxin A4 + NADP+ | cytosol | - | RDH12 | -
(reversible) (No8) | 1.5518e-06 prot_Q8N4T8 + pmet_HMR_1098_REV => 13,14-dihydro-15-oxo-lipoxin A4 + NADP+ | cytosol | - | CBR4 | -
(reversible) (No9) | 1.5518e-06 prot_Q13363 + pmet_HMR_1098_REV => 13,14-dihydro-15-oxo-lipoxin A4 + NADP+ | cytosol | - | CTBP1 | -
(reversible) (No10) | 1.5518e-06 prot_Q8NBN7 + pmet_HMR_1098_REV => 13,14-dihydro-15-oxo-lipoxin A4 + NADP+ | cytosol | - | RDH13 | -
(reversible) (No11) | 1.5518e-06 prot_Q9BUT1 + pmet_HMR_1098_REV => 13,14-dihydro-15-oxo-lipoxin A4 + NADP+ | cytosol | - | BDH2 | -
(reversible) (No12) | 1.5518e-06 prot_Q7Z5J1 + pmet_HMR_1098_REV => 13,14-dihydro-15-oxo-lipoxin A4 + NADP+ | cytosol | - | HSD11B1L | -
(reversible) (No13) | 1.5518e-06 prot_Q8NEX9 + pmet_HMR_1098_REV => 13,14-dihydro-15-oxo-lipoxin A4 + NADP+ | cytosol | - | SDR9C7 | -
(reversible) (No14) | 0.013889 prot_Q8N3Y7 + pmet_HMR_1098_REV => 13,14-dihydro-15-oxo-lipoxin A4 + NADP+ | cytosol | - | SDR16C5 | -
(reversible) (No15) | 1.5518e-06 prot_P80365 + pmet_HMR_1098_REV => 13,14-dihydro-15-oxo-lipoxin A4 + NADP+ | cytosol | - | HSD11B2 | -
(reversible) (No16) | 1.5518e-06 prot_A6NKP2 + pmet_HMR_1098_REV => 13,14-dihydro-15-oxo-lipoxin A4 + NADP+ | cytosol | - | SDR42E2 | -
(reversible) (No17) | 1.5518e-06 prot_Q8WUS8 + pmet_HMR_1098_REV => 13,14-dihydro-15-oxo-lipoxin A4 + NADP+ | cytosol | - | SDR42E1 | -
(reversible) (No18) | 1.5518e-06 prot_Q9NZC7 + pmet_HMR_1098_REV => 13,14-dihydro-15-oxo-lipoxin A4 + NADP+ | cytosol | - | WWOX | -
(reversible) (No19) | 0.00019425 prot_Q04828 + pmet_HMR_1098_REV => 13,14-dihydro-15-oxo-lipoxin A4 + NADP+ | cytosol | - | AKR1C1 | -
(reversible) (No20) | 3.858e-09 prot_P11766 + pmet_HMR_1098_REV => 13,14-dihydro-15-oxo-lipoxin A4 + NADP+ | cytosol | - | ADH5 | -
(reversible) (No21) | 1.5518e-06 prot_O60218 + pmet_HMR_1098_REV => 13,14-dihydro-15-oxo-lipoxin A4 + NADP+ | cytosol | - | AKR1B10 | -
(reversible) (No22) | 4.7893e-05 prot_Q8NBQ5 + pmet_HMR_1098_REV => 13,14-dihydro-15-oxo-lipoxin A4 + NADP+ | cytosol | - | HSD17B11 | -
(reversible) (No23) | 0.0036075 prot_P17516 + pmet_HMR_1098_REV => 13,14-dihydro-15-oxo-lipoxin A4 + NADP+ | cytosol | - | AKR1C4 | -
(reversible) (No24) | 4.7893e-05 prot_Q92506 + pmet_HMR_1098_REV => 13,14-dihydro-15-oxo-lipoxin A4 + NADP+ | cytosol | - | HSD17B8 | -
(reversible) (No25) | 4.7893e-05 prot_C9JRZ8 + pmet_HMR_1098_REV => 13,14-dihydro-15-oxo-lipoxin A4 + NADP+ | cytosol | - | AKR1B15 | -
(reversible) (No26) | 1.5518e-06 prot_Q9HBH5 + pmet_HMR_1098_REV => 13,14-dihydro-15-oxo-lipoxin A4 + NADP+ | cytosol | - | RDH14 | -
(arm) | 5-oxo-6-trans-LTB4 + H+ + NADPH => pmet_HMR_1146 | cytosol | - | DHRS4 or CBR1 or CBR3 | -
(No1) | 1.5518e-06 prot_Q9BTZ2 + pmet_HMR_1146 => 6-trans-LTB4 + NADP+ | cytosol | - | DHRS4 | -
(reversible) (arm) | 6-trans-LTB4 + NADP+ => pmet_HMR_1146_REV | cytosol | - | DHRS4 or CBR1 or CBR3 | -
(reversible) (No1) | 1.1292e-06 prot_Q9BTZ2 + pmet_HMR_1146_REV => 5-oxo-6-trans-LTB4 + H+ + NADPH | cytosol | - | DHRS4 | -
(arm) | 5-oxo-6-trans-LTB4 + H+ + NADPH => pmet_HMR_1149 | cytosol | - | CYP3A43 or CYP2D6 or CYP3A5 or CYP2C18 or CYP2E1 or CYP2J2 or CYP19A1 or CYP1B1 or CYP2C9 or CYP2C8 or CYP1A1 or CYP1A2 or CYP4B1 or CYP2U1 or CYP3A4 or CYP3A7 or CYP2S1 or CYP4F11 or CYP4Z1 or CYP4F12 or CYP4X1 or CYP4F8 or CYP2B6 or CYP2F1 or CYP2A13 or CYP2A7 or CYP2A6 or CYP3A7-CYP3A51P | -
(No1) | 0.00010808 prot_Q9HB55 + pmet_HMR_1149 => 6,7-dihydro-5-oxo-LTB4 + NADP+ | cytosol | - | CYP3A43 | -
(arm) | 6,7-dihydro-5-oxo-LTB4 + H+ + NADPH => pmet_HMR_1153 | cytosol | - | CYP3A43 or CYP2D6 or CYP3A5 or CYP2C18 or CYP2E1 or CYP2J2 or CYP19A1 or CYP1B1 or CYP2C9 or CYP2C8 or CYP1A1 or CYP1A2 or CYP4B1 or CYP2U1 or CYP3A4 or CYP3A7 or CYP2C19 or CYP2S1 or CYP4F11 or CYP4Z1 or CYP4F12 or CYP4X1 or CYP4F8 or CYP2B6 or CYP2F1 or CYP2A13 or CYP2A7 or CYP2A6 or CYP3A7-CYP3A51P | -
(No1) | 0.00010808 prot_Q9HB55 + pmet_HMR_1153 => 6,7-dihydro-LTB4 + NADP+ | cytosol | - | CYP3A43 | -
(reversible) (arm) | 6,7-dihydro-LTB4 + NADP+ => pmet_HMR_1153_REV | cytosol | - | CYP3A43 or CYP2D6 or CYP3A5 or CYP2C18 or CYP2E1 or CYP2J2 or CYP19A1 or CYP1B1 or CYP2C9 or CYP2C8 or CYP1A1 or CYP1A2 or CYP4B1 or CYP2U1 or CYP3A4 or CYP3A7 or CYP2C19 or CYP2S1 or CYP4F11 or CYP4Z1 or CYP4F12 or CYP4X1 or CYP4F8 or CYP2B6 or CYP2F1 or CYP2A13 or CYP2A7 or CYP2A6 or CYP3A7-CYP3A51P | -
(reversible) (No1) | 2.1701e-06 prot_Q9HB55 + pmet_HMR_1153_REV => 6,7-dihydro-5-oxo-LTB4 + H+ + NADPH | cytosol | - | CYP3A43 | -
(reversible) (arm) | 6,7-dihydro-5-oxo-LTB4 + NADP+ => pmet_HMR_1149_REV | cytosol | - | CYP3A43 or CYP2D6 or CYP3A5 or CYP2C18 or CYP2E1 or CYP2J2 or CYP19A1 or CYP1B1 or CYP2C9 or CYP2C8 or CYP1A1 or CYP1A2 or CYP4B1 or CYP2U1 or CYP3A4 or CYP3A7 or CYP2S1 or CYP4F11 or CYP4Z1 or CYP4F12 or CYP4X1 or CYP4F8 or CYP2B6 or CYP2F1 or CYP2A13 or CYP2A7 or CYP2A6 or CYP3A7-CYP3A51P | -
(reversible) (No1) | 2.1701e-06 prot_Q9HB55 + pmet_HMR_1149_REV => 5-oxo-6-trans-LTB4 + H+ + NADPH | cytosol | - | CYP3A43 | -
(reversible) (No2) | 2.1701e-06 prot_P10635 + pmet_HMR_1149_REV => 5-oxo-6-trans-LTB4 + H+ + NADPH | cytosol | - | CYP2D6 | -
(reversible) (No3) | 2.1701e-06 prot_P20815 + pmet_HMR_1149_REV => 5-oxo-6-trans-LTB4 + H+ + NADPH | cytosol | - | CYP3A5 | -
(reversible) (No4) | 2.1701e-06 prot_P33260 + pmet_HMR_1149_REV => 5-oxo-6-trans-LTB4 + H+ + NADPH | cytosol | - | CYP2C18 | -
(reversible) (No5) | 6.5669e-06 prot_P05181 + pmet_HMR_1149_REV => 5-oxo-6-trans-LTB4 + H+ + NADPH | cytosol | - | CYP2E1 | -
(reversible) (No6) | 2.1701e-06 prot_P51589 + pmet_HMR_1149_REV => 5-oxo-6-trans-LTB4 + H+ + NADPH | cytosol | - | CYP2J2 | -
(reversible) (No7) | 2.1701e-06 prot_P11511 + pmet_HMR_1149_REV => 5-oxo-6-trans-LTB4 + H+ + NADPH | cytosol | - | CYP19A1 | -
(reversible) (No8) | 2.1701e-06 prot_Q16678 + pmet_HMR_1149_REV => 5-oxo-6-trans-LTB4 + H+ + NADPH | cytosol | - | CYP1B1 | -
(reversible) (No9) | 6.5669e-06 prot_P11712 + pmet_HMR_1149_REV => 5-oxo-6-trans-LTB4 + H+ + NADPH | cytosol | - | CYP2C9 | -
(reversible) (No10) | 2.1701e-06 prot_P10632 + pmet_HMR_1149_REV => 5-oxo-6-trans-LTB4 + H+ + NADPH | cytosol | - | CYP2C8 | -
(reversible) (No11) | 2.1701e-06 prot_P04798 + pmet_HMR_1149_REV => 5-oxo-6-trans-LTB4 + H+ + NADPH | cytosol | - | CYP1A1 | -
(reversible) (No12) | 2.1701e-06 prot_P05177 + pmet_HMR_1149_REV => 5-oxo-6-trans-LTB4 + H+ + NADPH | cytosol | - | CYP1A2 | -
(reversible) (No13) | 2.1701e-06 prot_P13584 + pmet_HMR_1149_REV => 5-oxo-6-trans-LTB4 + H+ + NADPH | cytosol | - | CYP4B1 | -
(reversible) (No14) | 2.1701e-06 prot_Q7Z449 + pmet_HMR_1149_REV => 5-oxo-6-trans-LTB4 + H+ + NADPH | cytosol | - | CYP2U1 | -
(reversible) (No15) | 2.1701e-06 prot_P08684 + pmet_HMR_1149_REV => 5-oxo-6-trans-LTB4 + H+ + NADPH | cytosol | - | CYP3A4 | -
(reversible) (No16) | 2.1701e-06 prot_P24462 + pmet_HMR_1149_REV => 5-oxo-6-trans-LTB4 + H+ + NADPH | cytosol | - | CYP3A7 | -
(reversible) (No17) | 2.1701e-06 prot_Q96SQ9 + pmet_HMR_1149_REV => 5-oxo-6-trans-LTB4 + H+ + NADPH | cytosol | - | CYP2S1 | -
(reversible) (No18) | 6.5669e-06 prot_Q9HBI6 + pmet_HMR_1149_REV => 5-oxo-6-trans-LTB4 + H+ + NADPH | cytosol | - | CYP4F11 | -
(reversible) (No19) | 2.1701e-06 prot_Q86W10 + pmet_HMR_1149_REV => 5-oxo-6-trans-LTB4 + H+ + NADPH | cytosol | - | CYP4Z1 | -
(reversible) (No20) | 2.1701e-06 prot_Q9HCS2 + pmet_HMR_1149_REV => 5-oxo-6-trans-LTB4 + H+ + NADPH | cytosol | - | CYP4F12 | -
(reversible) (No21) | 2.1701e-06 prot_Q8N118 + pmet_HMR_1149_REV => 5-oxo-6-trans-LTB4 + H+ + NADPH | cytosol | - | CYP4X1 | -
(reversible) (No22) | 2.1701e-06 prot_P98187 + pmet_HMR_1149_REV => 5-oxo-6-trans-LTB4 + H+ + NADPH | cytosol | - | CYP4F8 | -
(reversible) (No23) | 6.5669e-06 prot_P20813 + pmet_HMR_1149_REV => 5-oxo-6-trans-LTB4 + H+ + NADPH | cytosol | - | CYP2B6 | -
(reversible) (No24) | 2.1701e-06 prot_P24903 + pmet_HMR_1149_REV => 5-oxo-6-trans-LTB4 + H+ + NADPH | cytosol | - | CYP2F1 | -
(reversible) (No25) | 2.1701e-06 prot_Q16696 + pmet_HMR_1149_REV => 5-oxo-6-trans-LTB4 + H+ + NADPH | cytosol | - | CYP2A13 | -
(reversible) (No26) | 2.1701e-06 prot_P20853 + pmet_HMR_1149_REV => 5-oxo-6-trans-LTB4 + H+ + NADPH | cytosol | - | CYP2A7 | -
(reversible) (No27) | 6.5669e-06 prot_P11509 + pmet_HMR_1149_REV => 5-oxo-6-trans-LTB4 + H+ + NADPH | cytosol | - | CYP2A6 | -
(reversible) (arm) | 6,7-dihydro-5-oxo-LTB4 + ATP + CoA => pmet_HMR_1157_REV | cytosol | - | ACSL4 or ACSBG1 or ACSL3 or ACSBG2 or SLC27A2 or ACSL1 or ACSL6 or ACSL5 or MEIKIN | -
(reversible) (No1) | 4.6296e-05 prot_O60488 + pmet_HMR_1157_REV => 5-oxo-12(R)-hydroxy-eicosa-(8E,10E,14Z)-trienoyl-CoA + AMP + PPi | cytosol | - | ACSL4 | -
(arm) | 5-oxo-12(R)-hydroxy-eicosa-(8E,10E,14Z)-trienoyl-CoA + AMP + PPi => pmet_HMR_1157 | cytosol | - | ACSL4 or ACSBG1 or ACSL3 or ACSBG2 or SLC27A2 or ACSL1 or ACSL6 or ACSL5 or MEIKIN | -
(No1) | 4.6296e-05 prot_O60488 + pmet_HMR_1157 => 6,7-dihydro-5-oxo-LTB4 + ATP + CoA | cytosol | - | ACSL4 | -
(No2) | 4.6296e-05 prot_Q96GR2 + pmet_HMR_1157 => 6,7-dihydro-5-oxo-LTB4 + ATP + CoA | cytosol | - | ACSBG1 | -
(No3) | 4.6296e-05 prot_O95573 + pmet_HMR_1157 => 6,7-dihydro-5-oxo-LTB4 + ATP + CoA | cytosol | - | ACSL3 | -
(No4) | 4.6296e-05 prot_Q5FVE4 + pmet_HMR_1157 => 6,7-dihydro-5-oxo-LTB4 + ATP + CoA | cytosol | - | ACSBG2 | -
(No5) | 4.6296e-05 prot_O14975 + pmet_HMR_1157 => 6,7-dihydro-5-oxo-LTB4 + ATP + CoA | cytosol | - | SLC27A2 | -
(No6) | 4.6296e-05 prot_P33121 + pmet_HMR_1157 => 6,7-dihydro-5-oxo-LTB4 + ATP + CoA | cytosol | - | ACSL1 | -
(No7) | 4.6296e-05 prot_Q9UKU0 + pmet_HMR_1157 => 6,7-dihydro-5-oxo-LTB4 + ATP + CoA | cytosol | - | ACSL6 | -
(No8) | 4.6296e-05 prot_Q9ULC5 + pmet_HMR_1157 => 6,7-dihydro-5-oxo-LTB4 + ATP + CoA | cytosol | - | ACSL5 | -
(No9) | 4.6296e-05 prot_A0A087WXM9 + pmet_HMR_1157 => 6,7-dihydro-5-oxo-LTB4 + ATP + CoA | cytosol | - | MEIKIN | -
(reversible) (No2) | 4.6296e-05 prot_Q96GR2 + pmet_HMR_1157_REV => 5-oxo-12(R)-hydroxy-eicosa-(8E,10E,14Z)-trienoyl-CoA + AMP + PPi | cytosol | - | ACSBG1 | -
(reversible) (No3) | 4.6296e-05 prot_O95573 + pmet_HMR_1157_REV => 5-oxo-12(R)-hydroxy-eicosa-(8E,10E,14Z)-trienoyl-CoA + AMP + PPi | cytosol | - | ACSL3 | -
(reversible) (No4) | 4.6296e-05 prot_Q5FVE4 + pmet_HMR_1157_REV => 5-oxo-12(R)-hydroxy-eicosa-(8E,10E,14Z)-trienoyl-CoA + AMP + PPi | cytosol | - | ACSBG2 | -
(reversible) (No5) | 4.6296e-05 prot_O14975 + pmet_HMR_1157_REV => 5-oxo-12(R)-hydroxy-eicosa-(8E,10E,14Z)-trienoyl-CoA + AMP + PPi | cytosol | - | SLC27A2 | -
(reversible) (No6) | 4.6296e-05 prot_P33121 + pmet_HMR_1157_REV => 5-oxo-12(R)-hydroxy-eicosa-(8E,10E,14Z)-trienoyl-CoA + AMP + PPi | cytosol | - | ACSL1 | -
(reversible) (No7) | 4.6296e-05 prot_Q9UKU0 + pmet_HMR_1157_REV => 5-oxo-12(R)-hydroxy-eicosa-(8E,10E,14Z)-trienoyl-CoA + AMP + PPi | cytosol | - | ACSL6 | -
(reversible) (No8) | 4.6296e-05 prot_Q9ULC5 + pmet_HMR_1157_REV => 5-oxo-12(R)-hydroxy-eicosa-(8E,10E,14Z)-trienoyl-CoA + AMP + PPi | cytosol | - | ACSL5 | -
(reversible) (No9) | 4.6296e-05 prot_A0A087WXM9 + pmet_HMR_1157_REV => 5-oxo-12(R)-hydroxy-eicosa-(8E,10E,14Z)-trienoyl-CoA + AMP + PPi | cytosol | - | MEIKIN | -
(reversible) (No2) | 2.1701e-06 prot_P10635 + pmet_HMR_1153_REV => 6,7-dihydro-5-oxo-LTB4 + H+ + NADPH | cytosol | - | CYP2D6 | -
(reversible) (No3) | 2.1701e-06 prot_P20815 + pmet_HMR_1153_REV => 6,7-dihydro-5-oxo-LTB4 + H+ + NADPH | cytosol | - | CYP3A5 | -
(reversible) (No4) | 2.1701e-06 prot_P33260 + pmet_HMR_1153_REV => 6,7-dihydro-5-oxo-LTB4 + H+ + NADPH | cytosol | - | CYP2C18 | -
(reversible) (No5) | 6.5669e-06 prot_P05181 + pmet_HMR_1153_REV => 6,7-dihydro-5-oxo-LTB4 + H+ + NADPH | cytosol | - | CYP2E1 | -
(reversible) (No6) | 2.1701e-06 prot_P51589 + pmet_HMR_1153_REV => 6,7-dihydro-5-oxo-LTB4 + H+ + NADPH | cytosol | - | CYP2J2 | -
(reversible) (No7) | 2.1701e-06 prot_P11511 + pmet_HMR_1153_REV => 6,7-dihydro-5-oxo-LTB4 + H+ + NADPH | cytosol | - | CYP19A1 | -
(reversible) (No8) | 2.1701e-06 prot_Q16678 + pmet_HMR_1153_REV => 6,7-dihydro-5-oxo-LTB4 + H+ + NADPH | cytosol | - | CYP1B1 | -
(reversible) (No9) | 6.5669e-06 prot_P11712 + pmet_HMR_1153_REV => 6,7-dihydro-5-oxo-LTB4 + H+ + NADPH | cytosol | - | CYP2C9 | -
(reversible) (No10) | 2.1701e-06 prot_P10632 + pmet_HMR_1153_REV => 6,7-dihydro-5-oxo-LTB4 + H+ + NADPH | cytosol | - | CYP2C8 | -
(reversible) (No11) | 2.1701e-06 prot_P04798 + pmet_HMR_1153_REV => 6,7-dihydro-5-oxo-LTB4 + H+ + NADPH | cytosol | - | CYP1A1 | -
(reversible) (No12) | 2.1701e-06 prot_P05177 + pmet_HMR_1153_REV => 6,7-dihydro-5-oxo-LTB4 + H+ + NADPH | cytosol | - | CYP1A2 | -
(reversible) (No13) | 2.1701e-06 prot_P13584 + pmet_HMR_1153_REV => 6,7-dihydro-5-oxo-LTB4 + H+ + NADPH | cytosol | - | CYP4B1 | -
(reversible) (No14) | 2.1701e-06 prot_Q7Z449 + pmet_HMR_1153_REV => 6,7-dihydro-5-oxo-LTB4 + H+ + NADPH | cytosol | - | CYP2U1 | -
(reversible) (No15) | 2.1701e-06 prot_P08684 + pmet_HMR_1153_REV => 6,7-dihydro-5-oxo-LTB4 + H+ + NADPH | cytosol | - | CYP3A4 | -
(reversible) (No16) | 2.1701e-06 prot_P24462 + pmet_HMR_1153_REV => 6,7-dihydro-5-oxo-LTB4 + H+ + NADPH | cytosol | - | CYP3A7 | -
(reversible) (No17) | 6.5669e-06 prot_P33261 + pmet_HMR_1153_REV => 6,7-dihydro-5-oxo-LTB4 + H+ + NADPH | cytosol | - | CYP2C19 | -
(reversible) (No18) | 2.1701e-06 prot_Q96SQ9 + pmet_HMR_1153_REV => 6,7-dihydro-5-oxo-LTB4 + H+ + NADPH | cytosol | - | CYP2S1 | -
(reversible) (No19) | 6.5669e-06 prot_Q9HBI6 + pmet_HMR_1153_REV => 6,7-dihydro-5-oxo-LTB4 + H+ + NADPH | cytosol | - | CYP4F11 | -
(reversible) (No20) | 2.1701e-06 prot_Q86W10 + pmet_HMR_1153_REV => 6,7-dihydro-5-oxo-LTB4 + H+ + NADPH | cytosol | - | CYP4Z1 | -
(reversible) (No21) | 2.1701e-06 prot_Q9HCS2 + pmet_HMR_1153_REV => 6,7-dihydro-5-oxo-LTB4 + H+ + NADPH | cytosol | - | CYP4F12 | -
(reversible) (No22) | 2.1701e-06 prot_Q8N118 + pmet_HMR_1153_REV => 6,7-dihydro-5-oxo-LTB4 + H+ + NADPH | cytosol | - | CYP4X1 | -
(reversible) (No23) | 2.1701e-06 prot_P98187 + pmet_HMR_1153_REV => 6,7-dihydro-5-oxo-LTB4 + H+ + NADPH | cytosol | - | CYP4F8 | -
(reversible) (No24) | 6.5669e-06 prot_P20813 + pmet_HMR_1153_REV => 6,7-dihydro-5-oxo-LTB4 + H+ + NADPH | cytosol | - | CYP2B6 | -
(reversible) (No25) | 2.1701e-06 prot_P24903 + pmet_HMR_1153_REV => 6,7-dihydro-5-oxo-LTB4 + H+ + NADPH | cytosol | - | CYP2F1 | -
(reversible) (No26) | 2.1701e-06 prot_Q16696 + pmet_HMR_1153_REV => 6,7-dihydro-5-oxo-LTB4 + H+ + NADPH | cytosol | - | CYP2A13 | -
(reversible) (No27) | 2.1701e-06 prot_P20853 + pmet_HMR_1153_REV => 6,7-dihydro-5-oxo-LTB4 + H+ + NADPH | cytosol | - | CYP2A7 | -
(reversible) (No28) | 6.5669e-06 prot_P11509 + pmet_HMR_1153_REV => 6,7-dihydro-5-oxo-LTB4 + H+ + NADPH | cytosol | - | CYP2A6 | -
(No2) | 0.00010808 prot_P10635 + pmet_HMR_1153 => 6,7-dihydro-LTB4 + NADP+ | cytosol | - | CYP2D6 | -
(No3) | 0.00010808 prot_P20815 + pmet_HMR_1153 => 6,7-dihydro-LTB4 + NADP+ | cytosol | - | CYP3A5 | -
(No4) | 0.00010808 prot_P33260 + pmet_HMR_1153 => 6,7-dihydro-LTB4 + NADP+ | cytosol | - | CYP2C18 | -
(No5) | 1.177e-05 prot_P05181 + pmet_HMR_1153 => 6,7-dihydro-LTB4 + NADP+ | cytosol | - | CYP2E1 | -
(No6) | 0.00010808 prot_P51589 + pmet_HMR_1153 => 6,7-dihydro-LTB4 + NADP+ | cytosol | - | CYP2J2 | -
(No7) | 0.00010808 prot_P11511 + pmet_HMR_1153 => 6,7-dihydro-LTB4 + NADP+ | cytosol | - | CYP19A1 | -
(No8) | 0.00010808 prot_Q16678 + pmet_HMR_1153 => 6,7-dihydro-LTB4 + NADP+ | cytosol | - | CYP1B1 | -
(No9) | 1.177e-05 prot_P11712 + pmet_HMR_1153 => 6,7-dihydro-LTB4 + NADP+ | cytosol | - | CYP2C9 | -
(No10) | 0.00010808 prot_P10632 + pmet_HMR_1153 => 6,7-dihydro-LTB4 + NADP+ | cytosol | - | CYP2C8 | -
(No11) | 0.00010808 prot_P04798 + pmet_HMR_1153 => 6,7-dihydro-LTB4 + NADP+ | cytosol | - | CYP1A1 | -
(No12) | 0.00010808 prot_P05177 + pmet_HMR_1153 => 6,7-dihydro-LTB4 + NADP+ | cytosol | - | CYP1A2 | -
(No13) | 0.00010808 prot_P13584 + pmet_HMR_1153 => 6,7-dihydro-LTB4 + NADP+ | cytosol | - | CYP4B1 | -
(No14) | 0.00010808 prot_Q7Z449 + pmet_HMR_1153 => 6,7-dihydro-LTB4 + NADP+ | cytosol | - | CYP2U1 | -
(No15) | 0.0022222 prot_P08684 + pmet_HMR_1153 => 6,7-dihydro-LTB4 + NADP+ | cytosol | - | CYP3A4 | -
(No16) | 0.00010808 prot_P24462 + pmet_HMR_1153 => 6,7-dihydro-LTB4 + NADP+ | cytosol | - | CYP3A7 | -
(No17) | 1.177e-05 prot_P33261 + pmet_HMR_1153 => 6,7-dihydro-LTB4 + NADP+ | cytosol | - | CYP2C19 | -
(No18) | 0.00010808 prot_Q96SQ9 + pmet_HMR_1153 => 6,7-dihydro-LTB4 + NADP+ | cytosol | - | CYP2S1 | -
(No19) | 0.0006065 prot_Q9HBI6 + pmet_HMR_1153 => 6,7-dihydro-LTB4 + NADP+ | cytosol | - | CYP4F11 | -
(No20) | 0.00010808 prot_Q86W10 + pmet_HMR_1153 => 6,7-dihydro-LTB4 + NADP+ | cytosol | - | CYP4Z1 | -
(No21) | 0.00010808 prot_Q9HCS2 + pmet_HMR_1153 => 6,7-dihydro-LTB4 + NADP+ | cytosol | - | CYP4F12 | -
(No22) | 0.00010808 prot_Q8N118 + pmet_HMR_1153 => 6,7-dihydro-LTB4 + NADP+ | cytosol | - | CYP4X1 | -
(No23) | 0.00010808 prot_P98187 + pmet_HMR_1153 => 6,7-dihydro-LTB4 + NADP+ | cytosol | - | CYP4F8 | -
(No24) | 1.177e-05 prot_P20813 + pmet_HMR_1153 => 6,7-dihydro-LTB4 + NADP+ | cytosol | - | CYP2B6 | -
(No25) | 0.00010808 prot_P24903 + pmet_HMR_1153 => 6,7-dihydro-LTB4 + NADP+ | cytosol | - | CYP2F1 | -
(No26) | 0.00010808 prot_Q16696 + pmet_HMR_1153 => 6,7-dihydro-LTB4 + NADP+ | cytosol | - | CYP2A13 | -
(No27) | 0.00010808 prot_P20853 + pmet_HMR_1153 => 6,7-dihydro-LTB4 + NADP+ | cytosol | - | CYP2A7 | -
(No28) | 1.177e-05 prot_P11509 + pmet_HMR_1153 => 6,7-dihydro-LTB4 + NADP+ | cytosol | - | CYP2A6 | -
(No2) | 0.00010808 prot_P10635 + pmet_HMR_1149 => 6,7-dihydro-5-oxo-LTB4 + NADP+ | cytosol | - | CYP2D6 | -
(No3) | 0.00010808 prot_P20815 + pmet_HMR_1149 => 6,7-dihydro-5-oxo-LTB4 + NADP+ | cytosol | - | CYP3A5 | -
(No4) | 0.00010808 prot_P33260 + pmet_HMR_1149 => 6,7-dihydro-5-oxo-LTB4 + NADP+ | cytosol | - | CYP2C18 | -
(No5) | 1.177e-05 prot_P05181 + pmet_HMR_1149 => 6,7-dihydro-5-oxo-LTB4 + NADP+ | cytosol | - | CYP2E1 | -
(No6) | 0.00010808 prot_P51589 + pmet_HMR_1149 => 6,7-dihydro-5-oxo-LTB4 + NADP+ | cytosol | - | CYP2J2 | -
(No7) | 0.00010808 prot_P11511 + pmet_HMR_1149 => 6,7-dihydro-5-oxo-LTB4 + NADP+ | cytosol | - | CYP19A1 | -
(No8) | 0.00010808 prot_Q16678 + pmet_HMR_1149 => 6,7-dihydro-5-oxo-LTB4 + NADP+ | cytosol | - | CYP1B1 | -
(No9) | 1.177e-05 prot_P11712 + pmet_HMR_1149 => 6,7-dihydro-5-oxo-LTB4 + NADP+ | cytosol | - | CYP2C9 | -
(No10) | 0.00010808 prot_P10632 + pmet_HMR_1149 => 6,7-dihydro-5-oxo-LTB4 + NADP+ | cytosol | - | CYP2C8 | -
(No11) | 0.00010808 prot_P04798 + pmet_HMR_1149 => 6,7-dihydro-5-oxo-LTB4 + NADP+ | cytosol | - | CYP1A1 | -
(No12) | 0.00010808 prot_P05177 + pmet_HMR_1149 => 6,7-dihydro-5-oxo-LTB4 + NADP+ | cytosol | - | CYP1A2 | -
(No13) | 0.00010808 prot_P13584 + pmet_HMR_1149 => 6,7-dihydro-5-oxo-LTB4 + NADP+ | cytosol | - | CYP4B1 | -
(No14) | 0.00010808 prot_Q7Z449 + pmet_HMR_1149 => 6,7-dihydro-5-oxo-LTB4 + NADP+ | cytosol | - | CYP2U1 | -
(No15) | 0.0022222 prot_P08684 + pmet_HMR_1149 => 6,7-dihydro-5-oxo-LTB4 + NADP+ | cytosol | - | CYP3A4 | -
(No16) | 0.00010808 prot_P24462 + pmet_HMR_1149 => 6,7-dihydro-5-oxo-LTB4 + NADP+ | cytosol | - | CYP3A7 | -
(No17) | 0.00010808 prot_Q96SQ9 + pmet_HMR_1149 => 6,7-dihydro-5-oxo-LTB4 + NADP+ | cytosol | - | CYP2S1 | -
(No18) | 0.0006065 prot_Q9HBI6 + pmet_HMR_1149 => 6,7-dihydro-5-oxo-LTB4 + NADP+ | cytosol | - | CYP4F11 | -
(No19) | 0.00010808 prot_Q86W10 + pmet_HMR_1149 => 6,7-dihydro-5-oxo-LTB4 + NADP+ | cytosol | - | CYP4Z1 | -
(No20) | 0.00010808 prot_Q9HCS2 + pmet_HMR_1149 => 6,7-dihydro-5-oxo-LTB4 + NADP+ | cytosol | - | CYP4F12 | -
(No21) | 0.00010808 prot_Q8N118 + pmet_HMR_1149 => 6,7-dihydro-5-oxo-LTB4 + NADP+ | cytosol | - | CYP4X1 | -
(No22) | 0.00010808 prot_P98187 + pmet_HMR_1149 => 6,7-dihydro-5-oxo-LTB4 + NADP+ | cytosol | - | CYP4F8 | -
(No23) | 1.177e-05 prot_P20813 + pmet_HMR_1149 => 6,7-dihydro-5-oxo-LTB4 + NADP+ | cytosol | - | CYP2B6 | -
(No24) | 0.00010808 prot_P24903 + pmet_HMR_1149 => 6,7-dihydro-5-oxo-LTB4 + NADP+ | cytosol | - | CYP2F1 | -
(No25) | 0.00010808 prot_Q16696 + pmet_HMR_1149 => 6,7-dihydro-5-oxo-LTB4 + NADP+ | cytosol | - | CYP2A13 | -
(No26) | 0.00010808 prot_P20853 + pmet_HMR_1149 => 6,7-dihydro-5-oxo-LTB4 + NADP+ | cytosol | - | CYP2A7 | -
(No27) | 1.177e-05 prot_P11509 + pmet_HMR_1149 => 6,7-dihydro-5-oxo-LTB4 + NADP+ | cytosol | - | CYP2A6 | -
(reversible) (No2) | 1.1292e-06 prot_P16152 + pmet_HMR_1146_REV => 5-oxo-6-trans-LTB4 + H+ + NADPH | cytosol | - | CBR1 | -
(reversible) (No3) | 1.1292e-06 prot_O75828 + pmet_HMR_1146_REV => 5-oxo-6-trans-LTB4 + H+ + NADPH | cytosol | - | CBR3 | -
(No2) | 1.5518e-06 prot_P16152 + pmet_HMR_1146 => 6-trans-LTB4 + NADP+ | cytosol | - | CBR1 | -
(No3) | 1.5518e-06 prot_O75828 + pmet_HMR_1146 => 6-trans-LTB4 + NADP+ | cytosol | - | CBR3 | -
(arm) | 5-oxo-6-trans-LTB4 + H+ + NADPH => pmet_HMR_1147 | mitochondria | - | DHRS4 or CBR1 or CBR3 | -
(No1) | 1.5518e-06 prot_Q9BTZ2 [cytosol] + pmet_HMR_1147 [mitochondria] => 6-trans-LTB4 [mitochondria] + NADP+ [mitochondria] | several | - | DHRS4 | -
(reversible) (arm) | 6-trans-LTB4 + NADP+ => pmet_HMR_1147_REV | mitochondria | - | DHRS4 or CBR1 or CBR3 | -
(reversible) (No1) | 1.1292e-06 prot_Q9BTZ2 [cytosol] + pmet_HMR_1147_REV [mitochondria] => 5-oxo-6-trans-LTB4 [mitochondria] + H+ [mitochondria] + NADPH [mitochondria] | several | - | DHRS4 | -
(arm) | 5-oxo-6-trans-LTB4 + H+ + NADPH => pmet_HMR_1150 | mitochondria | - | CYP3A43 or CYP2D6 or CYP3A5 or CYP2C18 or CYP2E1 or CYP2J2 or CYP19A1 or CYP1B1 or CYP2C9 or CYP2C8 or CYP1A1 or CYP1A2 or CYP4B1 or CYP2U1 or CYP3A4 or CYP3A7 or CYP2S1 or CYP4F11 or CYP4Z1 or CYP4F12 or CYP4X1 or CYP4F8 or CYP2B6 or CYP2F1 or CYP2A13 or CYP2A7 or CYP2A6 or CYP3A7-CYP3A51P | -
(No1) | 0.00010808 prot_Q9HB55 [cytosol] + pmet_HMR_1150 [mitochondria] => 6,7-dihydro-5-oxo-LTB4 [mitochondria] + NADP+ [mitochondria] | several | - | CYP3A43 | -
(arm) | 6,7-dihydro-5-oxo-LTB4 + H+ + NADPH => pmet_HMR_1154 | mitochondria | - | CYP3A43 or CYP2D6 or CYP3A5 or CYP2C18 or CYP2E1 or CYP2J2 or CYP19A1 or CYP1B1 or CYP2C9 or CYP2C8 or CYP1A1 or CYP1A2 or CYP4B1 or CYP2U1 or CYP3A4 or CYP3A7 or CYP2C19 or CYP2S1 or CYP4F11 or CYP4Z1 or CYP4F12 or CYP4X1 or CYP4F8 or CYP2B6 or CYP2F1 or CYP2A13 or CYP2A7 or CYP2A6 or CYP3A7-CYP3A51P | -
(No1) | 0.00010808 prot_Q9HB55 [cytosol] + pmet_HMR_1154 [mitochondria] => 6,7-dihydro-LTB4 [mitochondria] + NADP+ [mitochondria] | several | - | CYP3A43 | -
(reversible) (arm) | 6,7-dihydro-LTB4 + NADP+ => pmet_HMR_1154_REV | mitochondria | - | CYP3A43 or CYP2D6 or CYP3A5 or CYP2C18 or CYP2E1 or CYP2J2 or CYP19A1 or CYP1B1 or CYP2C9 or CYP2C8 or CYP1A1 or CYP1A2 or CYP4B1 or CYP2U1 or CYP3A4 or CYP3A7 or CYP2C19 or CYP2S1 or CYP4F11 or CYP4Z1 or CYP4F12 or CYP4X1 or CYP4F8 or CYP2B6 or CYP2F1 or CYP2A13 or CYP2A7 or CYP2A6 or CYP3A7-CYP3A51P | -
(reversible) (No1) | 2.1701e-06 prot_Q9HB55 [cytosol] + pmet_HMR_1154_REV [mitochondria] => 6,7-dihydro-5-oxo-LTB4 [mitochondria] + H+ [mitochondria] + NADPH [mitochondria] | several | - | CYP3A43 | -
(reversible) (arm) | 6,7-dihydro-5-oxo-LTB4 + NADP+ => pmet_HMR_1150_REV | mitochondria | - | CYP3A43 or CYP2D6 or CYP3A5 or CYP2C18 or CYP2E1 or CYP2J2 or CYP19A1 or CYP1B1 or CYP2C9 or CYP2C8 or CYP1A1 or CYP1A2 or CYP4B1 or CYP2U1 or CYP3A4 or CYP3A7 or CYP2S1 or CYP4F11 or CYP4Z1 or CYP4F12 or CYP4X1 or CYP4F8 or CYP2B6 or CYP2F1 or CYP2A13 or CYP2A7 or CYP2A6 or CYP3A7-CYP3A51P | -
(reversible) (No1) | 2.1701e-06 prot_Q9HB55 [cytosol] + pmet_HMR_1150_REV [mitochondria] => 5-oxo-6-trans-LTB4 [mitochondria] + H+ [mitochondria] + NADPH [mitochondria] | several | - | CYP3A43 | -
(reversible) (No2) | 2.1701e-06 prot_P10635 [cytosol] + pmet_HMR_1150_REV [mitochondria] => 5-oxo-6-trans-LTB4 [mitochondria] + H+ [mitochondria] + NADPH [mitochondria] | several | - | CYP2D6 | -
(reversible) (No3) | 2.1701e-06 prot_P20815 [cytosol] + pmet_HMR_1150_REV [mitochondria] => 5-oxo-6-trans-LTB4 [mitochondria] + H+ [mitochondria] + NADPH [mitochondria] | several | - | CYP3A5 | -
(reversible) (No4) | 2.1701e-06 prot_P33260 [cytosol] + pmet_HMR_1150_REV [mitochondria] => 5-oxo-6-trans-LTB4 [mitochondria] + H+ [mitochondria] + NADPH [mitochondria] | several | - | CYP2C18 | -
(reversible) (No5) | 6.5669e-06 prot_P05181 [cytosol] + pmet_HMR_1150_REV [mitochondria] => 5-oxo-6-trans-LTB4 [mitochondria] + H+ [mitochondria] + NADPH [mitochondria] | several | - | CYP2E1 | -
(reversible) (No6) | 2.1701e-06 prot_P51589 [cytosol] + pmet_HMR_1150_REV [mitochondria] => 5-oxo-6-trans-LTB4 [mitochondria] + H+ [mitochondria] + NADPH [mitochondria] | several | - | CYP2J2 | -
(reversible) (No7) | 2.1701e-06 prot_P11511 [cytosol] + pmet_HMR_1150_REV [mitochondria] => 5-oxo-6-trans-LTB4 [mitochondria] + H+ [mitochondria] + NADPH [mitochondria] | several | - | CYP19A1 | -
(reversible) (No8) | 2.1701e-06 prot_Q16678 [cytosol] + pmet_HMR_1150_REV [mitochondria] => 5-oxo-6-trans-LTB4 [mitochondria] + H+ [mitochondria] + NADPH [mitochondria] | several | - | CYP1B1 | -
(reversible) (No9) | 6.5669e-06 prot_P11712 [cytosol] + pmet_HMR_1150_REV [mitochondria] => 5-oxo-6-trans-LTB4 [mitochondria] + H+ [mitochondria] + NADPH [mitochondria] | several | - | CYP2C9 | -
(reversible) (No10) | 2.1701e-06 prot_P10632 [cytosol] + pmet_HMR_1150_REV [mitochondria] => 5-oxo-6-trans-LTB4 [mitochondria] + H+ [mitochondria] + NADPH [mitochondria] | several | - | CYP2C8 | -
(reversible) (No11) | 2.1701e-06 prot_P04798 [cytosol] + pmet_HMR_1150_REV [mitochondria] => 5-oxo-6-trans-LTB4 [mitochondria] + H+ [mitochondria] + NADPH [mitochondria] | several | - | CYP1A1 | -
(reversible) (No12) | 2.1701e-06 prot_P05177 [cytosol] + pmet_HMR_1150_REV [mitochondria] => 5-oxo-6-trans-LTB4 [mitochondria] + H+ [mitochondria] + NADPH [mitochondria] | several | - | CYP1A2 | -
(reversible) (No13) | 2.1701e-06 prot_P13584 [cytosol] + pmet_HMR_1150_REV [mitochondria] => 5-oxo-6-trans-LTB4 [mitochondria] + H+ [mitochondria] + NADPH [mitochondria] | several | - | CYP4B1 | -
(reversible) (No14) | 2.1701e-06 prot_Q7Z449 [cytosol] + pmet_HMR_1150_REV [mitochondria] => 5-oxo-6-trans-LTB4 [mitochondria] + H+ [mitochondria] + NADPH [mitochondria] | several | - | CYP2U1 | -
(reversible) (No15) | 2.1701e-06 prot_P08684 [cytosol] + pmet_HMR_1150_REV [mitochondria] => 5-oxo-6-trans-LTB4 [mitochondria] + H+ [mitochondria] + NADPH [mitochondria] | several | - | CYP3A4 | -
(reversible) (No16) | 2.1701e-06 prot_P24462 [cytosol] + pmet_HMR_1150_REV [mitochondria] => 5-oxo-6-trans-LTB4 [mitochondria] + H+ [mitochondria] + NADPH [mitochondria] | several | - | CYP3A7 | -
(reversible) (No17) | 2.1701e-06 prot_Q96SQ9 [cytosol] + pmet_HMR_1150_REV [mitochondria] => 5-oxo-6-trans-LTB4 [mitochondria] + H+ [mitochondria] + NADPH [mitochondria] | several | - | CYP2S1 | -
(reversible) (No18) | 6.5669e-06 prot_Q9HBI6 [cytosol] + pmet_HMR_1150_REV [mitochondria] => 5-oxo-6-trans-LTB4 [mitochondria] + H+ [mitochondria] + NADPH [mitochondria] | several | - | CYP4F11 | -
(reversible) (No19) | 2.1701e-06 prot_Q86W10 [cytosol] + pmet_HMR_1150_REV [mitochondria] => 5-oxo-6-trans-LTB4 [mitochondria] + H+ [mitochondria] + NADPH [mitochondria] | several | - | CYP4Z1 | -
(reversible) (No20) | 2.1701e-06 prot_Q9HCS2 [cytosol] + pmet_HMR_1150_REV [mitochondria] => 5-oxo-6-trans-LTB4 [mitochondria] + H+ [mitochondria] + NADPH [mitochondria] | several | - | CYP4F12 | -
(reversible) (No21) | 2.1701e-06 prot_Q8N118 [cytosol] + pmet_HMR_1150_REV [mitochondria] => 5-oxo-6-trans-LTB4 [mitochondria] + H+ [mitochondria] + NADPH [mitochondria] | several | - | CYP4X1 | -
(reversible) (No22) | 2.1701e-06 prot_P98187 [cytosol] + pmet_HMR_1150_REV [mitochondria] => 5-oxo-6-trans-LTB4 [mitochondria] + H+ [mitochondria] + NADPH [mitochondria] | several | - | CYP4F8 | -
(reversible) (No23) | 6.5669e-06 prot_P20813 [cytosol] + pmet_HMR_1150_REV [mitochondria] => 5-oxo-6-trans-LTB4 [mitochondria] + H+ [mitochondria] + NADPH [mitochondria] | several | - | CYP2B6 | -
(reversible) (No24) | 2.1701e-06 prot_P24903 [cytosol] + pmet_HMR_1150_REV [mitochondria] => 5-oxo-6-trans-LTB4 [mitochondria] + H+ [mitochondria] + NADPH [mitochondria] | several | - | CYP2F1 | -
(reversible) (No25) | 2.1701e-06 prot_Q16696 [cytosol] + pmet_HMR_1150_REV [mitochondria] => 5-oxo-6-trans-LTB4 [mitochondria] + H+ [mitochondria] + NADPH [mitochondria] | several | - | CYP2A13 | -
(reversible) (No26) | 2.1701e-06 prot_P20853 [cytosol] + pmet_HMR_1150_REV [mitochondria] => 5-oxo-6-trans-LTB4 [mitochondria] + H+ [mitochondria] + NADPH [mitochondria] | several | - | CYP2A7 | -
(reversible) (No27) | 6.5669e-06 prot_P11509 [cytosol] + pmet_HMR_1150_REV [mitochondria] => 5-oxo-6-trans-LTB4 [mitochondria] + H+ [mitochondria] + NADPH [mitochondria] | several | - | CYP2A6 | -
(reversible) (arm) | 6,7-dihydro-5-oxo-LTB4 + ATP + CoA => pmet_HMR_1158_REV | mitochondria | - | ACSL4 or ACSBG1 or ACSL3 or ACSBG2 or SLC27A2 or ACSL1 or ACSL6 or ACSL5 or MEIKIN | -
(reversible) (No1) | 4.6296e-05 prot_O60488 [cytosol] + pmet_HMR_1158_REV [mitochondria] => 5-oxo-12(R)-hydroxy-eicosa-(8E,10E,14Z)-trienoyl-CoA [mitochondria] + AMP [mitochondria] + PPi [mitochondria] | several | - | ACSL4 | -
(arm) | 5-oxo-12(R)-hydroxy-eicosa-(8E,10E,14Z)-trienoyl-CoA + AMP + PPi => pmet_HMR_1158 | mitochondria | - | ACSL4 or ACSBG1 or ACSL3 or ACSBG2 or SLC27A2 or ACSL1 or ACSL6 or ACSL5 or MEIKIN | -
(No1) | 4.6296e-05 prot_O60488 [cytosol] + pmet_HMR_1158 [mitochondria] => 6,7-dihydro-5-oxo-LTB4 [mitochondria] + ATP [mitochondria] + CoA [mitochondria] | several | - | ACSL4 | -
(No2) | 4.6296e-05 prot_Q96GR2 [cytosol] + pmet_HMR_1158 [mitochondria] => 6,7-dihydro-5-oxo-LTB4 [mitochondria] + ATP [mitochondria] + CoA [mitochondria] | several | - | ACSBG1 | -
(No3) | 4.6296e-05 prot_O95573 [cytosol] + pmet_HMR_1158 [mitochondria] => 6,7-dihydro-5-oxo-LTB4 [mitochondria] + ATP [mitochondria] + CoA [mitochondria] | several | - | ACSL3 | -
(No4) | 4.6296e-05 prot_Q5FVE4 [cytosol] + pmet_HMR_1158 [mitochondria] => 6,7-dihydro-5-oxo-LTB4 [mitochondria] + ATP [mitochondria] + CoA [mitochondria] | several | - | ACSBG2 | -
(No5) | 4.6296e-05 prot_O14975 [cytosol] + pmet_HMR_1158 [mitochondria] => 6,7-dihydro-5-oxo-LTB4 [mitochondria] + ATP [mitochondria] + CoA [mitochondria] | several | - | SLC27A2 | -
(No6) | 4.6296e-05 prot_P33121 [cytosol] + pmet_HMR_1158 [mitochondria] => 6,7-dihydro-5-oxo-LTB4 [mitochondria] + ATP [mitochondria] + CoA [mitochondria] | several | - | ACSL1 | -
(No7) | 4.6296e-05 prot_Q9UKU0 [cytosol] + pmet_HMR_1158 [mitochondria] => 6,7-dihydro-5-oxo-LTB4 [mitochondria] + ATP [mitochondria] + CoA [mitochondria] | several | - | ACSL6 | -
(No8) | 4.6296e-05 prot_Q9ULC5 [cytosol] + pmet_HMR_1158 [mitochondria] => 6,7-dihydro-5-oxo-LTB4 [mitochondria] + ATP [mitochondria] + CoA [mitochondria] | several | - | ACSL5 | -
(No9) | 4.6296e-05 prot_A0A087WXM9 [cytosol] + pmet_HMR_1158 [mitochondria] => 6,7-dihydro-5-oxo-LTB4 [mitochondria] + ATP [mitochondria] + CoA [mitochondria] | several | - | MEIKIN | -
(arm) | 5-oxo-12(R)-hydroxy-eicosa-(8E,10E,14Z)-trienoyl-CoA + O2 => pmet_HMR_1161 | mitochondria | - | ACOX3 or ACOX1 | -
(No1) | 8.0051e-05 prot_O15254 [cytosol] + pmet_HMR_1161 [mitochondria] => 5-oxo-12(R)-hydroxy-eicosa-(2E,8E,10E,14Z)-tetraenoyl-CoA [mitochondria] + H2O2 [mitochondria] | several | - | ACOX3 | -
(No1) | 5-oxo-12(R)-hydroxy-eicosa-(2E,8E,10E,14Z)-tetraenoyl-CoA [mitochondria] + H2O [mitochondria] + 4.9017e-08 prot_P30084 [cytosol] + 4.9017e-08 prot_P40939 [cytosol] + 4.9017e-08 prot_Q08426 [cytosol] => 3(S),12(R)-dihydroxy-5-oxo-eicosa-(8E,10E,14Z)-trienoyl-CoA [mitochondria] | several | - | HADHA and EHHADH and ECHS1 | -
(No1) | 3(S),12(R)-dihydroxy-5-oxo-eicosa-(8E,10E,14Z)-trienoyl-CoA [mitochondria] + NAD+ [mitochondria] + 1.5288e-07 prot_P40939 [cytosol] + 1.5288e-07 prot_Q16836 [cytosol] + 1.5288e-07 prot_Q99714 [cytosol] => 3,5-dioxo-12(R)-hydroxy-eicosa-(8E,10E,14Z)-trienoyl-CoA [mitochondria] + H+ [mitochondria] + NADH [mitochondria] | several | - | HSD17B10 and HADHA and HADH | -

Subsystem: Leukotriene metabolism